Organism: Eubacterium siraeum DSM 15702, genome GCA_025150425.1 (Clostridia); 4 of 8 orthologous groups of one pathway present.

- UbiE, Ubiquinone/menaquinone biosynthesis C-methylase UbiE/MenG (COG2226): NQ549_03095 (UWP25849.1, 199 aa), NQ549_09930 (UWP24837.1, 746 aa)
- BioA, Adenosylmethionine-8-amino-7-oxononanoate aminotransferase (COG0161; EC 2.6.1.62): NQ549_12010 (UWP25230.1, 445 aa)
- BioB, Biotin synthase (COG0502; EC 2.8.1.6): NQ549_06325 (UWP24172.1, 355 aa)
- BirA2, Biotin-protein ligase (COG0340; EC 6.3.4.15): NQ549_04985 (UWP26197.1, 253 aa), NQ549_07815 (UWP24450.1, 332 aa)
Not found in this genome: CypX (COG2124), BioW (COG1424), BioF (COG0156), BioD (COG0132)

Pathway or system: Biotin biosynthesis.
